# Porphyrin metabolism - Peptoniphilus sp. ING2-D1G
KEGG pathway ped00860
Organism: Peptoniphilus sp. ING2-D1G (Prokaryotes > Bacteria > other Bacillota > Peptoniphilus)
Derived from the reference map by orthology, which does not show that the pathway is active here.
Class: Metabolism > Metabolism of cofactors and vitamins

Porphyrins are a group of chemical compounds with the backbone ring structure consisting of four linked pyrrole units. Metal complexes of porphyrins, as well as those of corrinoids with the one-carbon shorter ring structure, play important biological roles. They include iron-containing heme, magnesium-containing chlorophyll, nickel-containing coenzyme F430 and cobalt-containing cobamide (such as vitamin B12 coenzyme) as shown in this map.

Reactions:
* Precorrin 2 => Sirohydrochlorin. Precorrin 2 + NAD+ <=> Sirohydrochlorin + NADH + H+ (R03947, EC 1.3.1.76). Catalysed by precorrin-2 dehydrogenase: ING2D1G_0642.
* L-Threonine O-3-phosphate => D-1-Aminopropan-2-ol O-phosphate. L-Threonine O-3-phosphate <=> D-1-Aminopropan-2-ol O-phosphate + CO2 (R06530, EC 4.1.1.81). Catalysed by threonine-phosphate decarboxylase: ING2D1G_1444.
